Organism: Sphaerotilus mobilis. Proteins placed by automatic annotation (unreviewed entries).

Other members. Genes: EV685_3893 (A0A4Q7LBR2)

Pathway: L-methionine biosynthesis via salvage pathway (amino-acid biosynthesis) in Sphaerotilus mobilis.
